One subsystem of KBase model GCF_000317635.1, a genome-scale metabolic model of Halothece sp. PCC 7418: 4 reactions and 6 genes.
The model file names no subsystems; reactions are grouped by the subsystem or pathway that their identifiers have in BiGG, VMH, KEGG or MetaCyc, so a group may be only a fragment of its pathway.

reaction | equation | compartment | EC | gene rule | PMID
gamma-L-Glutamyl-L-cysteine:glycine ligase (ADP-forming) | ATP + Glycine + gamma-Glutamylcysteine -> ADP + Phosphate + GSH + H+ | cytosol | 6.3.2.3 | PCC7418_RS08590 | -
glutathione gamma-glutamylaminopeptidase | H2O + GSH <-> L-Glutamate + Cys-Gly | cytosol | 2.3.2.2, 3.4.19.13 | PCC7418_RS11230 | -
L-cysteinylglycine dipeptidase | H2O + Cys-Gly <-> Glycine + L-Cysteine | cytosol | 3.4.11.1, 3.4.11.2, 3.4.11.23 | (PCC7418_RS11195 and PCC7418_RS08755) or PCC7418_RS02570 | -
glutathione:NADP+ oxidoreductase | NADP + 2 GSH <-> NADPH + H+ + Oxidized glutathione | cytosol | 1.6.4.2, 1.8.1.7 | PCC7418_RS07590 | -

Genes: PCC7418_RS08590, PCC7418_RS11195, PCC7418_RS08755, PCC7418_RS02570, PCC7418_RS11230, PCC7418_RS07590

Subsystem: Glutathione metabolism